# EXOC8
Organism: Homo sapiens
Evidence: text mining, prediction, high-throughput screens or automatic expansion of pathway diagrams; not curated as such by hand
Identifier: Q8IYI6
Protein name: Exocyst complex component 8

Text-mined or predicted regulation:
- MAPK10 (Mitogen-activated protein kinase 10) acts on EXOC8 [NetworKIN; PMID 17570479]
- Transcription factors without a cited paper, each regulates transcription of EXOC8: CEBPA, CTCF, FOS, FOXA1 [PAZAR, DoRothEA confidence D]; ELF1, JUN, NRF1, ZNF263 [ENCODE-proximal]